One subsystem of AGORA2 Fusobacterium ulcerans 12 1B, a genome-scale metabolic model of Fusobacterium ulcerans 12 1B, version 2.01: 56 reactions and 42 genes.

- AMP + ATP <=> 2 ADP in the cytosol. Adenylate Kinase (EC 2.7.4.3), encoded by 457404.5.3054_17.peg.
- AMP + dTTP <=> ADP + dTDP in the cytosol. adenylate kinase (dTTP), encoded by 457404.5.3054_17.peg.
- AMP + GTP <=> ADP + GDP in the cytosol. Adentylate Kinase (GTP) (EC 2.7.4.10, 2.7.4.4), encoded by 457404.5.3054_17.peg.
- ADPribose + H2O => AMP + 2 H+ + alpha-D-Ribose 5-phosphate in the cytosol. ADPribose Diphosphatase (EC 3.6.1.13), encoded by HMPREF0402_RS05875.
- Adenylylselenate + ATP => 3-Phosphoadenylylselenate + ADP + H+ in the cytosol. Adenylyl-Selenate Kinase (EC 2.7.1.25), encoded by WP_008695318.1.
- AMP + H2O + H+ => IMP + Ammonium in the cytosol. Adenosine Monophosphate Deaminase (EC 3.5.4.17, 3.5.4.6), encoded by C4N20_RS08095 [WP_005978877.1] or WP_008699642.1.
- L-aspartate + GTP + IMP => N6-(1,2-Dicarboxyethyl)-AMP + GDP + 2 H+ + phosphate in the cytosol. Adenylosuccinate Synthase (EC 6.3.4.4), encoded by 457404.5.2846.peg.
- H2O + IMP + NAD+ => H+ + NADH + Xanthosine 5-phosphate in the cytosol. IMP Dehydrogenase (EC 1.1.1.205), encoded by 457404.5.2315_19.peg.
- ATP + L-glutamine + H2O + Xanthosine 5-phosphate => AMP + L-glutamate + GMP + 2 H+ + Diphosphate in the cytosol. GMP Synthase (EC 6.3.5.2), encoded by 457404.5.2393_17.peg.
- ATP + GMP <=> ADP + GDP in the cytosol. Guanylate Kinase (GMP:ATP) (EC 2.7.4.8), encoded by (WP_008698800.1 or HMPREF0402_RS16460) or (HMPREF0402_RS16460 or WP_008698800.1).
- dATP + GMP <=> dADP + GDP in the cytosol. guanylate kinase (GMPdATP) (EC 2.7.4.8), encoded by HMPREF0402_RS16460 or WP_008698800.1.
- AMP + dATP <=> ADP + dADP in the cytosol. adenylate kinase (dATP), encoded by 457404.5.3054_17.peg.
- ATP + dAMP(2-) <=> ADP + dADP in the cytosol. ATP:AMP Phosphotransferase Ec:2.7.4.11, encoded by C4N20_RS06785 [WP_005982439.1] or WP_008699048.1 or HMPREF0402_RS15030.
- GMP + H2O => Guanosine + phosphate in the cytosol. 5-Nucleotidase (GMP) (EC 3.1.3.5), encoded by HMPREF0402_RS00485.
- H2O + Xanthosine 5-phosphate => phosphate + xanthosine in the cytosol. 5-Nucleotidase (XMP) (EC 3.1.3.5), encoded by HMPREF0402_RS00485.
- phosphate + xanthosine <=> alpha-D-Ribose 1-phosphate + Xanthine in the cytosol. Purine-Nucleoside Phosphorylase (Xanthosine) (EC 2.4.2.-, 2.4.2.1), encoded by (HMPREF0402_RS04945 or HMPREF0402_RS11670) or WP_008698576.1.
- Adenosine + phosphate <=> Adenine + alpha-D-Ribose 1-phosphate in the cytosol. Purine-Nucleoside Phosphorylase (Adenosine) (EC 2.4.2.1), encoded by (HMPREF0402_RS11670 or HMPREF0402_RS04945) or WP_008698576.1.
- Adenine + H2O + H+ => Hypoxanthine + Ammonium in the cytosol. adenine deaminase (EC 3.5.4.2), encoded by HMPREF0402_RS09930 or HMPREF0402_RS00715 or WP_008697722.1 or WP_008696563.1.
- H2O + Hypoxanthine + NAD+ => H+ + NADH + Xanthine in the cytosol. hypoxanthine dehydrogenase (EC 1.17.1.4), encoded by HMPREF0402_RS08645 or (HMPREF0402_RS08645 or HMPREF0402_RS07970).
- H2O + Hypoxanthine + O2 => Hydrogen peroxide + Xanthine in the cytosol. Hypoxanthine:Oxygen Oxidoreductase (EC 1.17.3.2), encoded by WP_008696995.1.
- H2O + adenosine 3,5-bismonophosphate(4-) => AMP + phosphate in the cytosol. 3, 5-Bisphosphate Nucleotidase (EC 3.1.3.7, 3.1.3.97), no gene assigned.
- ATP + Ammonium + UTP => ADP + CTP + 2 H+ + phosphate in the cytosol. CTP Synthase (NH3) (EC 6.3.4.2), encoded by HMPREF0402_RS13620 or (HMPREF0402_RS02975 or WP_008696014.1).
- AMP + CTP <=> ADP + CDP in the cytosol. adenylate kinase (CTP), encoded by 457404.5.3054_17.peg.
- ATP + CMP <=> ADP + CDP in the cytosol. Cytidylate Kinase (CMP) (EC 2.7.4.14, 2.7.4.25), encoded by WP_008698006.1 or HMPREF0402_RS13930.
- CDP + Reduced thioredoxin => dCDP + H2O + Oxidized thioredoxin in the cytosol. Ribonucleoside-Diphosphate Reductase (CDP) (EC 1.17.4.1), encoded by HMPREF0402_RS12160 or HMPREF0402_RS12155.
- AMP + dCTP <=> ADP + dCDP in the cytosol. adenylate kinase (dCTP), encoded by 457404.5.3054_17.peg.
- ATP + dCMP <=> ADP + dCDP in the cytosol. Cytidylate Kinase (dCMP) (EC 2.7.4.13, 2.7.4.14, 2.7.4.25), encoded by WP_008698006.1 or HMPREF0402_RS13930.
- CTP + Reduced thioredoxin => dCTP + H2O + Oxidized thioredoxin in the cytosol. ribonucleoside-triphosphate reductase (CTP) (EC 1.17.4.2), encoded by HMPREF0402_RS07070 or WP_008696995.1.
- ATP + Cytidine => ADP + CMP + H+ in the cytosol. ATPcytidine 5-Phosphotransferase (EC 2.7.1.213, 2.7.1.48), encoded by C4N20_RS16160 [WP_005980224.1] or HMPREF0402_RS04870.
- Cytidine + GTP => CMP + GDP + H+ in the cytosol. cytidine kinase (GTP) (EC 2.7.1.213, 2.7.1.48), encoded by C4N20_RS16160 [WP_005980224.1] or HMPREF0402_RS04870.
- Cytidine + ITP(3-) => CMP + H+ + IDP(3-) in the cytosol. ITPcytidine 5-phosphotransferase (EC 2.7.4.14), encoded by WP_008698006.1 or HMPREF0402_RS13930.
- Cytidine + UTP => CMP + H+ + UDP in the cytosol. UTPcytidine 5-phosphotransferase (EC 2.7.1.48), encoded by C4N20_RS16160 [WP_005980224.1] or HMPREF0402_RS04870.
- ATP + dGMP <=> ADP + dGDP in the cytosol. Deoxyguanylate Kinase (dGMP:ATP) (EC 2.7.4.12, 2.7.4.13, 2.7.4.8), encoded by (HMPREF0402_RS16460 or WP_008698800.1) or (WP_008698800.1 or HMPREF0402_RS16460).
- AMP + dGTP <=> ADP + dGDP in the cytosol. adenylate kinase (dGTP), encoded by 457404.5.3054_17.peg.
- Deoxyuridine + phosphate <=> 2-Deoxy-D-ribose 1-phosphate + uracil in the cytosol. Deoxyuridine Phosphorylase (EC 2.4.2.1, 2.4.2.2, 2.4.2.3, 2.4.2.4), encoded by (HMPREF0402_RS11670 or HMPREF0402_RS04945) or WP_008698576.1.
- ATP + Nucleoside phosphate <=> ADP + Nucleoside diphosphate in the cytosol. ATP:nucleoside-phosphate phosphotransferase, encoded by HMPREF0402_RS16460 or WP_008698800.1.
- dAMP(2-) + H2O => 2-deoxyadenosine + phosphate in the cytosol. 5-Nucleotidase (dAMP) (EC 3.1.3.5, 3.1.3.89), encoded by HMPREF0402_RS00485.
- AMP + H2O => Adenosine + phosphate in the cytosol. 5-Nucleotidase (AMP) (EC 3.1.3.5), encoded by HMPREF0402_RS00485.
- Adenosine + ATP => ADP + AMP + H+ in the cytosol. Adenosine Kinase (EC 2.7.1.20, 2.7.1.74), encoded by HMPREF0402_RS00725 or WP_008696561.1.
- dGMP + H2O => Deoxyguanosine + phosphate in the cytosol. 5-Nucleotidase (dGMP) (EC 3.1.3.5, 3.1.3.89), encoded by HMPREF0402_RS00485.
- H2O + Guanosine 3,5-bis(diphosphate) => GDP + Diphosphate in the cytosol. guanosine-3,5-bis(diphosphate) 3-diphosphatase (EC 3.1.7.2), encoded by C4N20_RS16325 [WP_005982245.1].
- ADP + Reduced thioredoxin => dADP + H2O + Oxidized thioredoxin in the cytosol. Ribonucleoside-Diphosphate Reductase (ADP) (EC 1.17.4.1), encoded by HMPREF0402_RS12160 or HMPREF0402_RS12155.
- GDP + Reduced thioredoxin => dGDP + H2O + Oxidized thioredoxin in the cytosol. Ribonucleoside-Diphosphate Reductase (GDP) (EC 1.17.4.1), encoded by HMPREF0402_RS12160 or HMPREF0402_RS12155.
- Reduced thioredoxin + UDP => dUDP + H2O + Oxidized thioredoxin in the cytosol. Ribonucleoside-Diphosphate Reductase (UDP) (EC 1.17.4.1), encoded by HMPREF0402_RS12160 or HMPREF0402_RS12155.
- AMP + dUTP <=> ADP + dUDP in the cytosol. adenylate kinase (dUTP), encoded by 457404.5.3054_17.peg.
- ATP + dUMP <=> ADP + dUDP in the cytosol. ATP:dUMP Phosphotransferase (EC 3.2.1.18), encoded by HMPREF0402_RS16460 or WP_008698800.1.
- ATP + Reduced thioredoxin => dATP + H2O + Oxidized thioredoxin in the cytosol. ribonucleoside-triphosphate reductase (ATP) (EC 1.17.4.2), encoded by HMPREF0402_RS07070 or WP_008696995.1.
- GTP + Reduced thioredoxin => dGTP + H2O + Oxidized thioredoxin in the cytosol. ribonucleoside-triphosphate reductase (GTP) (EC 1.17.4.2), encoded by HMPREF0402_RS07070 or WP_008696995.1.
- dGTP + H2O => Deoxyguanosine + triphosphate(5-) in the cytosol. Nucleoside triphosphate tripolyhydrolase (EC 3.1.5.1), encoded by HMPREF0402_RS02180.
- AMP + triphosphate(5-) <=> ADP + Diphosphate in the cytosol. adenylate kinase (Inorganic triphosphate) (EC 2.7.4.3), encoded by HMPREF0402_RS15030 or WP_008699048.1 or C4N20_RS06785 [WP_005982439.1].
- Reduced thioredoxin + UTP => dUTP + H2O + Oxidized thioredoxin in the cytosol. ribonucleoside-triphosphate reductase (UTP) (EC 1.17.4.2), encoded by HMPREF0402_RS07070 or WP_008696995.1.
- ATP + H+ + sulfate => 5-adenylyl sulfate(2-) + Diphosphate in the cytosol. Sulfate Adenylyltransferase (EC 2.7.7.4), encoded by 457404.5.1518_11.peg.
- dUMP + 5,10-Methylenetetrahydrofolate => 7,8-Dihydrofolate + dTMP in the cytosol. Thymidylate Synthase (EC 2.1.1.45), encoded by 457404.5.2381_20.peg.
- ATP + dTMP => ADP + dTDP in the cytosol. DTMP Kinase (EC 2.7.4.12, 2.7.4.13, 2.7.4.9), encoded by WP_008699579.1 or HMPREF0402_RS15125.
- ATP + UMP <=> ADP + UDP in the cytosol. UMP Kinase (EC 2.7.4.14, 2.7.4.22, 2.7.4.4), encoded by (C4N20_RS06785 [WP_005982439.1] or HMPREF0402_RS15030 or WP_008699048.1) or (HMPREF0402_RS16460 or WP_008698800.1).
- AMP + UTP <=> ADP + UDP in the cytosol. Uridine triphosphate:AMP phosphotransferase (EC 2.7.4.10), encoded by 457404.5.3054_17.peg.

Genes: HMPREF0402_RS09930, HMPREF0402_RS00715, WP_008697722.1, WP_008696563.1, 457404.5.3054_17.peg, HMPREF0402_RS15030, WP_008699048.1, C4N20_RS06785, HMPREF0402_RS00725, WP_008696561.1, HMPREF0402_RS05875, WP_008695318.1, 457404.5.2846.peg, C4N20_RS08095, WP_008699642.1, HMPREF0402_RS13620, HMPREF0402_RS02975, WP_008696014.1, C4N20_RS16160, HMPREF0402_RS04870, WP_008698006.1, HMPREF0402_RS13930, HMPREF0402_RS16460, WP_008698800.1, WP_008699579.1, HMPREF0402_RS15125, HMPREF0402_RS11670, HMPREF0402_RS04945, WP_008698576.1, 457404.5.2393_17.peg, HMPREF0402_RS08645, HMPREF0402_RS07970, 457404.5.2315_19.peg, HMPREF0402_RS00485, HMPREF0402_RS02180, C4N20_RS16325, HMPREF0402_RS12160, HMPREF0402_RS12155, HMPREF0402_RS07070, WP_008696995.1, 457404.5.1518_11.peg, 457404.5.2381_20.peg

Subsystem: Nucleotide interconversion